okenone biosynthesis in Roseitalea porphyridii
Subsystem of Roseitalea-porphyridii (paromita98/RECONSTRUCTION-OF-GENOME-SCALE-METABOLIC-MODEL), a genome-scale metabolic model of Roseitalea porphyridii. It holds 8 reactions and 1 gene.

- H2O + gamma-Carotene → 1'-Hydroxy-gamma-carotene in the cytosol. lycopene hydro-lyase (1-hydroxy-1,2-dihydrolycopene-forming) (EC 4.2.1.131), encoded by NZ_CP036532_1_2415312_2414464.
- H2O + Lycopene → Rhodopin in the cytosol. lycopene hydro-lyase (1-hydroxy-1,2-dihydrolycopene-forming) (EC 4.2.1.131), encoded by NZ_CP036532_1_2415312_2414464.
- H2O + Anhydrorhodovibrin ⇌ Rhodovibrin in the cytosol. lycopene hydro-lyase (1-hydroxy-1,2-dihydrolycopene-forming) (EC 4.2.1.131), encoded by NZ_CP036532_1_2415312_2414464.
- H2O + 3,4-Dihydroanhydrorhodovibrin ⇌ 3',4'-Dihydrorhodovibrin in the cytosol. lycopene hydro-lyase (1-hydroxy-1,2-dihydrolycopene-forming) (EC 4.2.1.131), encoded by NZ_CP036532_1_2415312_2414464.
- H2O + Neurosporene → Chloroxanthin in the cytosol. lycopene hydro-lyase (1-hydroxy-1,2-dihydrolycopene-forming) (EC 4.2.1.131), encoded by NZ_CP036532_1_2415312_2414464.
- H2O + Spheroidene ⇌ Hydroxyspheroidene in the cytosol. lycopene hydro-lyase (1-hydroxy-1,2-dihydrolycopene-forming) (EC 4.2.1.131), encoded by NZ_CP036532_1_2415312_2414464.
- H2O + Spheroidenone ⇌ Hydroxyspheroidenone in the cytosol. lycopene hydro-lyase (1-hydroxy-1,2-dihydrolycopene-forming) (EC 4.2.1.131), encoded by NZ_CP036532_1_2415312_2414464.
- H2O + Chlorobactene → Hydroxychlorobactene in the cytosol. lycopene hydro-lyase (1-hydroxy-1,2-dihydrolycopene-forming) (EC 4.2.1.131), encoded by NZ_CP036532_1_2415312_2414464.